# Taurine and hypotaurine metabolism - Paracoccus ferrooxidans
KEGG pathway pfeo00430
Organism: Paracoccus ferrooxidans (Prokaryotes > Bacteria > Alphaproteobacteria > Paracoccus)
Genes are placed on KEGG's reference pathway by orthology. The organism may not use every step.
Class: Metabolism > Metabolism of other amino acids

## Phosphate acetyltransferase-acetate kinase pathway, acetyl-CoA => acetate (module M00579, complete in this genome)
(1) Acetyl-CoA <=> Acetyl phosphate. Acetyl-CoA + Orthophosphate <=> CoA + Acetyl phosphate (R00230, EC 2.3.1.8). Catalysed by phosphate acetyltransferase: E3U26_04490, E3U26_18105, E3U26_22380.
(2) Acetyl phosphate <=> Acetate. ATP + Acetate <=> ADP + Acetyl phosphate (R00315, EC 2.7.2.1). Catalysed by acetate kinase: E3U26_22375.

## Further reactions
  Sulfoacetaldehyde => Acetyl phosphate + Sulfite. Sulfoacetaldehyde + Orthophosphate <=> Acetyl phosphate + Sulfite (R05651, EC 2.3.3.15). Catalysed by sulfoacetaldehyde acetyltransferase: xsc (E3U26_04480), xsc (E3U26_18095).
  Sulfoacetyl-CoA => Sulfoacetaldehyde. Sulfoacetaldehyde + CoA + NADP+ <=> Sulfoacetyl-CoA + NADPH + H+ (R09557, EC 1.2.1.81). Catalysed by sulfoacetaldehyde dehydrogenase: E3U26_04465.
  Taurine => 5-L-Glutamyl-taurine. (5-L-Glutamyl)-peptide + Taurine <=> Peptide + 5-L-Glutamyl-taurine (R01687, EC 2.3.2.2). Catalysed by gamma-glutamyltranspeptidase / glutathione hydrolase: ggt (E3U26_10920).
  Taurine + Pyruvate <=> Sulfoacetaldehyde + L-Alanine (R05652, EC 2.6.1.77). Catalysed by taurine-pyruvate aminotransferase: tpa (E3U26_00920).
  L-Alanine <=> Pyruvate. L-Alanine + NAD+ + H2O <=> Pyruvate + Ammonia + NADH + H+ (R00396, EC 1.4.1.1). Catalysed by alanine dehydrogenase: ald (E3U26_02685).

## Modules complete in this genome
  Phosphate acetyltransferase-acetate kinase pathway, acetyl-CoA => acetate (M00579)
